Pathway: Fructose and mannose metabolism - Polynucleobacter yangtzensis
KEGG pathway pyt00051
Organism: Polynucleobacter yangtzensis (Prokaryotes > Bacteria > Betaproteobacteria > Polynucleobacter)
Derived from the reference map by orthology, which does not show that the pathway is active here.
Class: Metabolism > Carbohydrate metabolism

GDP-Man biosynthesis, Fru-6P => GDP-Man (module M01000, complete in this genome)
1) D-Fructose 6-phosphate <=> D-Mannose 6-phosphate. D-Mannose 6-phosphate <=> D-Fructose 6-phosphate (R00772, EC 5.3.1.8). Catalysed by mannose-1-phosphate guanylyltransferase / mannose-6-phosphate isomerase: xanB (PKF023_03180).
2) D-Mannose 6-phosphate <=> D-Mannose 1-phosphate (R01818, EC 5.4.2.8). Catalysed by phosphomannomutase / phosphoglucomutase: pgm (PKF023_10920).
3) D-Mannose 1-phosphate => GDP-mannose. GTP + D-Mannose 1-phosphate <=> Diphosphate + GDP-mannose (R00885, EC 2.7.7.13). Catalysed by mannose-1-phosphate guanylyltransferase / mannose-6-phosphate isomerase: xanB.

GDP-L-Fuc biosynthesis, GDP-Man => GDP-L-Fuc (module M01016, complete in this genome)
1) GDP-mannose => GDP-4-dehydro-6-deoxy-D-mannose. GDP-mannose <=> GDP-4-dehydro-6-deoxy-D-mannose + H2O (R00888, EC 4.2.1.47). Catalysed by GDPmannose 4,6-dehydratase: gmd (PKF023_03190).
2) GDP-4-dehydro-6-deoxy-D-mannose => GDP-L-fucose. GDP-L-fucose + NADP+ <=> GDP-4-dehydro-6-deoxy-D-mannose + NADPH + H+ (R05692, EC 1.1.1.271). Catalysed by GDP-L-fucose synthase: wbcJ (PKF023_03200).

Further reactions
D-Fructose 1,6-bisphosphate => D-Fructose 6-phosphate. D-Fructose 1,6-bisphosphate + H2O <=> D-Fructose 6-phosphate + Orthophosphate (R00762, EC 3.1.3.11). Catalysed by fructose-1,6-bisphosphatase I: fbp (PKF023_12560).
D-Fructose 1,6-bisphosphate <=> D-Glyceraldehyde 3-phosphate. D-Fructose 1,6-bisphosphate <=> Glycerone phosphate + D-Glyceraldehyde 3-phosphate (R01068, EC 4.1.2.13). Catalysed by fructose-bisphosphate aldolase, class II: cbbA (PKF023_16590).
D-Glyceraldehyde 3-phosphate <=> Glycerone phosphate (R01015, EC 5.3.1.1). Catalysed by triosephosphate isomerase (TIM): tpiA (PKF023_10530).
D-Fructose 1-phosphate <=> Glycerone phosphate + D-Glyceraldehyde (R02568, EC 4.1.2.13). Catalysed by fructose-bisphosphate aldolase, class II: cbbA.
D-Mannose => D-Mannose 6-phosphate. Protein N(pi)-phospho-L-histidine + D-Mannose <=> Protein histidine + D-Mannose 6-phosphate (R02630, EC 2.7.1.191). Catalysed by mannose PTS system EIIA component: PKF023_18070.

Modules complete in this genome
GDP-L-Fuc biosynthesis, GDP-Man => GDP-L-Fuc (M01016)
GDP-Man biosynthesis, Fru-6P => GDP-Man (M01000)
